# GPR83
Organism: Bos taurus

Ligands in cell-cell communication lists:
- CCK (Cholecystokinin): listed by ConnectomeDB2025; inferred from the human pair; PMID 35605991
- NPY (Pro-neuropeptide Y): listed by ConnectomeDB2025; inferred from the human pair; PMID 17240481
- PCSK1N: listed by ConnectomeDB2025; inferred from the human pair; PMID 35605991